One subsystem of 2763660.3 (emmamglass/ProbioticsAndWomensHealth), a genome-scale metabolic model of Feifania hominis: 16 reactions and 21 genes.
The model file names no subsystems; reactions are grouped by the subsystem or pathway that their identifiers have in BiGG, VMH, KEGG or MetaCyc, so a group may be only a fragment of its pathway.
Gene identifiers with a prefix, such as toc:Toce_1473, appear to be sequence matches in KEGG and can belong to other species.

reaction | equation | compartment | EC | gene rule | PMID
4-imidazolone-5-propanoate amidohydrolase | 4-Imidazolone-5-propanoate + H2O → N-Formimino-L-glutamate | cytosol | 3.5.2.7 | toc:Toce_1473 or sphq:BWQ93_04790 or ped:ING2D1G_0104 | -
5-Formiminotetrahydrofolate:L-glutamate N-formiminotransferase | 5-Formiminotetrahydrofolate + L-Glutamate ⇌ Tetrahydrofolate + N-Formimino-L-glutamate | cytosol | 2.1.2.5 | mana:MAMMFC1_01798 or acf:AciM339_1462 | -
Phosphoribosyladenosine Triphosphate:Pyrophosphate Phosphoribosyltransferase | ATP + PRPP → PPi + H+ + Phosphoribosyl-ATP | cytosol | 2.4.2.17 | ccel:CCDG5_1032 or eha:Ethha_1442 | -
Phosphoribosyl-Atp Pyrophosphatase | Phosphoribosyl-ATP + H2O → PPi + 2 H+ + Phosphoribosyl-AMP | cytosol | 3.6.1.31 | eha:Ethha_1433 | -
1-(5-phospho-D-ribosyl)-AMP 1,6-hydrolase | Phosphoribosyl-AMP + H2O ⇌ phosphoribosylformiminoaicar-phosphate | cytosol | 3.5.4.19 | eha:Ethha_1434 | -
1-(5-Phosphoribosyl)-5-[(5-Phosphoribosylamino)Methylideneamino]Imidazole-4-Carboxamide Ketol-Isomerase | phosphoribosylformiminoaicar-phosphate ⇌ phosphoribulosylformimino-AICAR-phosphate | cytosol | 5.3.1.16 | cno:NT01CX_1065 | -
GLUTAMIDOTRANS-RXN | phosphoribulosylformimino-AICAR-phosphate + L-Glutamine → D-erythro-imidazol-glycerol-phosphate + L-Glutamate + H+ + AICAR | cytosol | 2.4.2.-, 4.1.3.-, 4.3.2.10 | bpro:PMF13cell1_01206 or pow:IJ21_01780 | -
5-Amino-2-oxopentanoate:2-oxoglutarate aminotransferase | imidazole acetol-phosphate + L-Glutamate ⇌ 2-Oxoglutarate + L-histidinol-phosphate | cytosol | 2.6.1.9 | capr:EQM14_08115 | -
HISTIDPHOS-RXN | L-histidinol-phosphate + H2O → L-Histidinol + Phosphate | cytosol | 3.1.3.15 | capr:EQM14_08350 or sua:Saut_1811 | -
Histidinol dehydrogenase | NAD + L-Histidinol ⇌ NADH + H+ + L-Histidinal | cytosol | 1.1.1.23 | eha:Ethha_1440 | -
Histidinal dehydrogenase | L-Histidinal + H2O + NAD ⇌ NADH + 2 H+ + L-Histidine | cytosol | 1.1.1.23 | eha:Ethha_1440 | -
L-Histidine Ammonia-Lyase (Urocanate-Forming) | L-Histidine → Urocanate + NH3 | cytosol | 4.3.1.3 | fnu:FN1406 | -
4,5-Dihydro-4-oxo-5-imidazolepropanoate hydro-lyase | 4-Imidazolone-5-propanoate ⇌ H2O + Urocanate | cytosol | 4.2.1.49 | amij:EQM06_00445 | -
S-adenosyl-L-methionine:L-histidine Nalpha-methyltransferase | 3 S-Adenosyl-L-methionine + L-Histidine ⇌ Hercynine + 3 S-Adenosyl-homocysteine + 3 H+ | cytosol | 2.1.1.44 | scl:sce7073 | -
D-erythro-1-(Imidazol-4-yl)glycerol 3-phosphate hydro-lyase | D-erythro-imidazol-glycerol-phosphate → H2O + imidazole acetol-phosphate | cytosol | 4.2.1.19 | dal:Dalk_3080 | -
Imidazole acetaldehyde:NAD+ oxidoreductase | Imidazole acetaldehyde + H2O + NAD ⇌ 4-Imidazoleacetate + NADH + 2 H+ | cytosol | 1.2.1.3 | paef:R50345_29465 | -

Subsystem: Histidine metabolism